# Histidine metabolism - Amylibacter sp. IMCC11727
KEGG pathway amyl00340
Organism: Amylibacter sp. IMCC11727 (Prokaryotes > Bacteria > Alphaproteobacteria > Amylibacter)
The steps and any description are KEGG's general ones. This genome's genes are matched to them by orthology.
Only part of this genome's gene assignments is listed here.
Class: Metabolism > Amino acid metabolism

[Histidine biosynthesis, PRPP => histidine (module M00026, partly present)]
Step 1: 5-Phospho-alpha-D-ribose 1-diphosphate <=> 1-(5-Phospho-D-ribosyl)-ATP. 1-(5-Phospho-D-ribosyl)-ATP + Diphosphate <=> ATP + 5-Phospho-alpha-D-ribose 1-diphosphate (R01071, EC 2.4.2.17). Catalysed by ATP phosphoribosyltransferase: hisG (QBD29_14740).
Step 2: 1-(5-Phospho-D-ribosyl)-ATP => Phosphoribosyl-AMP. Reaction R04035.
Step 3: Phosphoribosyl-AMP => 5-(5-Phospho-D-ribosylaminoformimino)-1-(5-phosphoribosyl)-imidazole-4-carboxamide. Phosphoribosyl-AMP + H2O <=> 5-(5-Phospho-D-ribosylaminoformimino)-1-(5-phosphoribosyl)-imidazole-4-carboxamide (R04037, EC 3.5.4.19). Catalysed by phosphoribosyl-AMP cyclohydrolase: hisI (QBD29_09925).
Step 4: 5-(5-Phospho-D-ribosylaminoformimino)-1-(5-phosphoribosyl)-imidazole-4-carboxamide <=> N-(5'-Phospho-D-1'-ribulosylformimino)-5-amino-1-(5''-phospho-D-ribosyl)-4-imidazolecarboxamide (R04640, EC 5.3.1.16). Catalysed by phosphoribosylformimino-5-aminoimidazole carboxamide ribotide isomerase: hisA (QBD29_08950).
Step 5: N-(5'-Phospho-D-1'-ribulosylformimino)-5-amino-1-(5''-phospho-D-ribosyl)-4-imidazolecarboxamide => D-erythro-1-(Imidazol-4-yl)glycerol 3-phosphate. N-(5'-Phospho-D-1'-ribulosylformimino)-5-amino-1-(5''-phospho-D-ribosyl)-4-imidazolecarboxamide + L-Glutamine <=> D-erythro-1-(Imidazol-4-yl)glycerol 3-phosphate + 1-(5'-Phosphoribosyl)-5-amino-4-imidazolecarboxamide + L-Glutamate (R04558, EC 4.3.2.10). Catalysed by imidazole glycerol-phosphate synthase subunit HisF: hisF (QBD29_08935); imidazole glycerol-phosphate synthase subunit HisH: hisH (QBD29_08960).
Step 6: D-erythro-1-(Imidazol-4-yl)glycerol 3-phosphate => 3-(Imidazol-4-yl)-2-oxopropyl phosphate. D-erythro-1-(Imidazol-4-yl)glycerol 3-phosphate <=> 3-(Imidazol-4-yl)-2-oxopropyl phosphate + H2O (R03457, EC 4.2.1.19). Catalysed by imidazoleglycerol-phosphate dehydratase: hisB (QBD29_08965).
Step 7: 3-(Imidazol-4-yl)-2-oxopropyl phosphate <=> L-Histidinol phosphate. Reaction R03243.
Step 8: L-Histidinol phosphate => L-Histidinol. Reaction R03013.
Step 9: L-Histidinol => L-Histidinal. L-Histidinol + NAD+ <=> L-Histidinal + NADH + H+ (R03012, EC 1.1.1.23). Catalysed by histidinol dehydrogenase: hisD (QBD29_01870).
Step 10: L-Histidinal => L-Histidine. L-Histidinal + H2O + NAD+ <=> L-Histidine + NADH + H+ (R01163, EC 1.1.1.23). Catalysed by histidinol dehydrogenase: hisD.

[Histidine degradation, histidine => N-formiminoglutamate => glutamate (module M00045, partly present)]
Step 1: L-Histidine => Urocanate. L-Histidine <=> Urocanate + Ammonia (R01168, EC 4.3.1.3). Catalysed by histidine ammonia-lyase: hutH (QBD29_06575).
Step 2: Urocanate => 4-Imidazolone-5-propanoate. Reaction R02914.
Step 3: 4-Imidazolone-5-propanoate => N-Formimino-L-glutamate. 4-Imidazolone-5-propanoate + H2O <=> N-Formimino-L-glutamate (R02288, EC 3.5.2.7). Catalysed by imidazolonepropionase: hutI (QBD29_06570).
Step 4: N-Formimino-L-glutamate => N-Formyl-L-glutamate. N-Formimino-L-glutamate + H2O <=> N-Formyl-L-glutamate + Ammonia (R02286, EC 3.5.3.13). Catalysed by formimidoylglutamate deiminase: QBD29_06565.
Step 5: N-Formyl-L-glutamate => L-Glutamate. Reaction R00525.
